Organism: Chlamydomonas reinhardtii
Source: MapMan bin assignment (MapMan 3, JGI v5.5)

Histone;RNA (1):
CHLRE_06g278136v5

MapMan bin: protein > degradation > ubiquitin > E3 > RING;DNA > synthesis/chromatin structure
Parent bin: protein > degradation > ubiquitin > E3 > RING;DNA
Child terms with annotated genes: protein > degradation > ubiquitin > E3 > RING;DNA > synthesis/chromatin structure > histone;RNA (1)
